A KEGG organism pathway
Organism: Pantoea vagans C9-1 (Prokaryotes > Bacteria > Enterobacteria > Pantoea)
The steps and any description are KEGG's general ones. This genome's genes are matched to them by orthology.

## Reaction sequence 1 (genes listed for only part of it)
Step 1: L-Glutamate => 4-Aminobutanoate. Reaction R00261. No gene is listed for this step.
Step 2: 4-Aminobutanoate <=> Succinate semialdehyde. 4-Aminobutanoate + 2-Oxoglutarate <=> Succinate semialdehyde + L-Glutamate (R01648, EC 2.6.1.19). Catalysed by 4-aminobutyrate aminotransferase: gabT (Pvag_pPag30456); 4-aminobutyrate aminotransferase / (S)-3-amino-2-methylpropionate transaminase / 5-aminovalerate transaminase: gabT (Pvag_1877).
Step 3: Succinate semialdehyde => Succinate. Succinate semialdehyde + NAD+ + H2O <=> Succinate + NADH + H+ (R00713, EC 1.2.1.16, 1.2.1.24). Catalysed by succinate-semialdehyde dehydrogenase / glutarate-semialdehyde dehydrogenase: Pvag_0796, gabd1 (Pvag_1891), gabd3 (Pvag_2813); succinate-semialdehyde dehydrogenase: yneI (Pvag_pPag30001). Alternatively: Succinate semialdehyde + NADP+ + H2O <=> Succinate + NADPH + H+ (R00714, EC 1.2.1.16, 1.2.1.79). Catalysed by succinate-semialdehyde dehydrogenase / glutarate-semialdehyde dehydrogenase: Pvag_0796, gabd1, gabd3; succinate-semialdehyde dehydrogenase: yneI.

## Further reactions
- L-Glutamate <=> Ammonia + 2-Oxoglutarate. L-Glutamate + NAD+ + H2O <=> 2-Oxoglutarate + Ammonia + NADH + H+ (R00243, EC 1.4.1.3). Catalysed by glutamate dehydrogenase (NAD(P)+): gdhA (Pvag_pPag30309).
- L-Glutamate <=> Ammonia + 2-Oxoglutarate. L-Glutamate + NADP+ + H2O <=> 2-Oxoglutarate + Ammonia + NADPH + H+ (R00248, EC 1.4.1.13, 1.4.1.3). Catalysed by glutamate dehydrogenase (NAD(P)+): gdhA; glutamate synthase (NADPH) large chain: gltB (Pvag_3627).
- L-Glutamine + 2-Oxoglutarate => L-Glutamate. 2 L-Glutamate + NADP+ <=> L-Glutamine + 2-Oxoglutarate + NADPH + H+ (R00114, EC 1.4.1.13). Catalysed by glutamate synthase (NADPH) large chain: gltB.
- L-Glutamate => L-Glutamine. ATP + L-Glutamate + Ammonia <=> ADP + Orthophosphate + L-Glutamine (R00253, EC 6.3.1.2). Catalysed by glutamine synthetase: glnA (Pvag_3223).
- L-Glutamine => Ammonia + L-Glutamate. L-Glutamine + H2O <=> L-Glutamate + Ammonia (R00256, EC 3.5.1.2, 6.3.5.5). Catalysed by glutaminase: yneH (Pvag_pPag30181); carbamoyl-phosphate synthase large subunit: carB (Pvag_0085); carbamoyl-phosphate synthase small subunit: carA (Pvag_0084).
- L-Glutamine => Carbamoyl phosphate. 2 ATP + L-Glutamine + HCO3- + H2O <=> 2 ADP + Orthophosphate + L-Glutamate + Carbamoyl phosphate (R00575, EC 6.3.5.5). Catalysed by carbamoyl-phosphate synthase large subunit: carB; carbamoyl-phosphate synthase small subunit: carA.
- 2-Oxoglutaramate => 2-Oxoglutarate. 2-Oxoglutaramate + H2O <=> 2-Oxoglutarate + Ammonia (R00269, EC 3.5.1.3). Catalysed by omega-amidase: cpa (Pvag_0262).
- L-Glutamine => D-Glucosamine 6-phosphate. L-Glutamine + D-Fructose 6-phosphate <=> L-Glutamate + D-Glucosamine 6-phosphate (R00768, EC 2.6.1.16). Catalysed by glutamine---fructose-6-phosphate transaminase (isomerizing): glmS (Pvag_3266).
- L-Glutamine => 5-Phosphoribosylamine. 5-Phosphoribosylamine + Diphosphate + L-Glutamate <=> L-Glutamine + 5-Phospho-alpha-D-ribose 1-diphosphate + H2O (R01072, EC 2.4.2.14). Catalysed by amidophosphoribosyltransferase: purF (Pvag_2123).
- (S)-1-Pyrroline-5-carboxylate <=> L-Glutamate. (S)-1-Pyrroline-5-carboxylate + NAD+ + 2 H2O <=> L-Glutamate + NADH + H+ (R00707, EC 1.2.1.88). Catalysed by RHH-type transcriptional regulator, proline utilization regulon repressor / proline dehydrogenase / delta 1-pyrroline-5-carboxylate dehydrogenase: putA (Pvag_1746).
- (S)-1-Pyrroline-5-carboxylate <=> L-Glutamate. (S)-1-Pyrroline-5-carboxylate + NADP+ + 2 H2O <=> L-Glutamate + NADPH + H+ (R00708, EC 1.2.1.88). Catalysed by RHH-type transcriptional regulator, proline utilization regulon repressor / proline dehydrogenase / delta 1-pyrroline-5-carboxylate dehydrogenase: putA.
- L-Alanine <=> Pyruvate. L-Alanine + 2-Oxoglutarate <=> Pyruvate + L-Glutamate (R00258, EC 2.6.1.2). Catalysed by alanine-synthesizing transaminase: yfbQ (Pvag_2108).
- 2-Oxosuccinamate => Oxaloacetate. 2-Oxosuccinamate + H2O <=> Oxaloacetate + Ammonia (R00348, EC 3.5.1.3). Catalysed by omega-amidase: cpa.
- L-Aspartate <=> Oxaloacetate. L-Aspartate + 2-Oxoglutarate <=> Oxaloacetate + L-Glutamate (R00355, EC 2.6.1.1). Catalysed by aspartate aminotransferase: aspC (Pvag_0754).
- L-Aspartate => Oxaloacetate. L-Aspartate + H2O + Oxygen <=> Oxaloacetate + Ammonia + Hydrogen peroxide (R00357, EC 1.4.3.16). Catalysed by L-aspartate oxidase: nadB (Pvag_2322).
- L-Asparagine => L-Aspartate. L-Asparagine + H2O <=> L-Aspartate + Ammonia (R00485, EC 3.5.1.1). Catalysed by L-asparaginase: ansA (Pvag_1548); L-asparaginase / beta-aspartyl-peptidase: ybiK (Pvag_0675).
- L-Aspartate => Fumarate. L-Aspartate <=> Fumarate + Ammonia (R00490, EC 4.3.1.1). Catalysed by aspartate ammonia-lyase: aspA (Pvag_3608).
- L-Aspartate <=> L-Asparagine. ATP + L-Aspartate + L-Glutamine + H2O <=> AMP + Diphosphate + L-Asparagine + L-Glutamate (R00578, EC 6.3.5.4). Catalysed by asparagine synthase (glutamine-hydrolysing): asnB (Pvag_0516).
- L-Aspartate => N6-(1,2-Dicarboxyethyl)-AMP. GTP + IMP + L-Aspartate <=> GDP + Orthophosphate + N6-(1,2-Dicarboxyethyl)-AMP (R01135, EC 6.3.4.4). Catalysed by adenylosuccinate synthase: purA (Pvag_2787).
- N6-(1,2-Dicarboxyethyl)-AMP => Fumarate. N6-(1,2-Dicarboxyethyl)-AMP <=> Fumarate + AMP (R01083, EC 4.3.2.2). Catalysed by adenylosuccinate lyase: purB (Pvag_0935).
- L-Aspartate => N-Carbamoyl-L-aspartate. Carbamoyl phosphate + L-Aspartate <=> Orthophosphate + N-Carbamoyl-L-aspartate (R01397, EC 2.1.3.2). Catalysed by aspartate carbamoyltransferase catalytic subunit: pyrB (Pvag_3712); aspartate carbamoyltransferase regulatory subunit: pyrI (Pvag_3711).
- L-Aspartate => N-(L-Arginino)succinate. ATP + L-Citrulline + L-Aspartate <=> AMP + Diphosphate + N-(L-Arginino)succinate (R01954, EC 6.3.4.5). Catalysed by argininosuccinate synthase: argG (Pvag_3132).
- N-(L-Arginino)succinate => Fumarate. N-(L-Arginino)succinate <=> Fumarate + L-Arginine (R01086, EC 4.3.2.1). Catalysed by argininosuccinate lyase: argH (Pvag_3131).

Name of this pathway: Alanine, aspartate and glutamate metabolism - Pantoea vagans C9-1
KEGG pathway pva00250
Class: Metabolism > Amino acid metabolism
